Methylglyoxal Metabolism in Azohydromonas lata NBRC 102462
Subsystem of EMBL GEMs Azohydromonas lata NBRC 102462, a genome-scale metabolic model of Azohydromonas lata NBRC 102462. It holds 4 reactions and 9 genes.
The model file names no subsystems; reactions are grouped by the subsystem or pathway that their identifiers have in BiGG, VMH, KEGG or MetaCyc, so a group may be only a fragment of its pathway.

reaction | equation | compartment | EC | gene rule | PMID
MGSA: Methylglyoxal synthase | Dihydroxyacetone phosphate -> Methylglyoxal + Phosphate | cytosol | 4.2.3.3 | WP_084268048.1 (can also be spontaneous) | -
ALR2: Aldose reductase (methylglyoxal) | H+ + Methylglyoxal + NADPH -> Acetol + NADP+ | cytosol | 1.1.1.- | WP_066332470.1 or WP_066342918.1 or WP_066343302.1 | -
LGTHL: Lactoylglutathione lyase | Reduced glutathione + Methylglyoxal -> (R)-S-Lactoylglutathione | cytosol | 4.4.1.5 | WP_066337577.1 or WP_066343013.1 | -
GLYOX: Hydroxyacylglutathione hydrolase | H2O + (R)-S-Lactoylglutathione -> Reduced glutathione + H+ + D-Lactate | cytosol | 3.1.2.6 | WP_066335569.1 or WP_066340034.1 or WP_066343074.1 | -